inosine-5'-phosphate biosynthesis II

Organism: Zea mays CML52
Source: MaizeGDB_E2P2_CML52 E2P2 pathway table (computationally predicted pathway/genome database)

Reactions in order:
1. 5-amino-1-(5-phospho-β-D-ribosyl)imidazole + CO2 <=> 2 H+ + 5-amino-1-(5-phospho-D-ribosyl)imidazole-4-carboxylate (EC 4.1.1.21; AIRCARBOXY-RXN)
   enzyme: phosphoribosylaminoimidazole carboxylase, encoded by Zm00019ab116750, Zm00019ab215700
2. ATP + 5-amino-1-(5-phospho-D-ribosyl)imidazole-4-carboxylate + L-aspartate => H+ + ADP + phosphate + 5'-phosphoribosyl-4-(N-succinocarboxamide)-5-aminoimidazole (EC 6.3.2.6; SAICARSYN-RXN)
   enzyme: phosphoribosylaminoimidazolesuccinocarboxamide synthase, encoded by Zm00019ab273090, Zm00019ab295380
3. 5'-phosphoribosyl-4-(N-succinocarboxamide)-5-aminoimidazole => fumarate + 5-amino-1-(5-phospho-D-ribosyl)imidazole-4-carboxamide (EC 4.3.2.2; AICARSYN-RXN)
   enzyme: adenylosuccinate lyase, encoded by Zm00019ab015250, Zm00019ab239430, Zm00019ab382180
4. an N10-formyltetrahydrofolate + 5-amino-1-(5-phospho-D-ribosyl)imidazole-4-carboxamide => a tetrahydrofolate + 5-formamido-1-(5-phospho-D-ribosyl)-imidazole-4-carboxamide (EC 2.1.2.3; AICARTRANSFORM-RXN)
   enzyme: phosphoribosylaminoimidazolecarboxamide formyltransferase, encoded by Zm00019ab068690, Zm00019ab400270
5. 5-formamido-1-(5-phospho-D-ribosyl)-imidazole-4-carboxamide => IMP + H2O (EC 3.5.4.10; IMPCYCLOHYDROLASE-RXN)
   enzyme: IMP cyclohydrolase, encoded by Zm00019ab068690, Zm00019ab400270

Genes (9): Zm00019ab116750, Zm00019ab215700, Zm00019ab273090, Zm00019ab295380, Zm00019ab015250, Zm00019ab239430, Zm00019ab382180, Zm00019ab068690, Zm00019ab400270

Identifier: PWY-6124
Synonyms: IMP biosynthesis II
Pathway class: Inosine-5'-phosphate Biosynthesis
Linked pathways: 5-amino-1-(5-phospho-β-D-ribosyl)imidazole -> 5-Aminoimidazole Ribonucleotide Biosynthesis
Evidence in the reference record: computational

Summary (from the reference record of this pathway):
Summary from MetaCyc: De novo biosynthesis of purines starts with the synthesis of IMP, which can be converted to all other purines. In the bacterium Escherichia coli IMP is synthesized from 5-amino-1-(5-phospho-β-D-ribosyl)imidazole in 6 steps (see inosine-5'-phosphate biosynthesis I). In eukaryotes the pathway consists of only 5 steps. The difference is in the first two steps, which are replaced in eukaryotes with a single reaction. The first 3 steps of this pathway are catalyzed in the yeast Saccharomyces cerevisiae by individual enzymes, while the last two steps are catalyzed by a single multifunctional enzyme|. Saccharomyces cerevisiae possesses two isozymes of the multifunctional enzyme, encoded by the ADE16 and ADE17 genes. While these isozymes are indistinguishable with respect to activity, cellular location and subunit structure, they do differ in expression levels, and Ade17 is the major isozyme, accounting for approximately 90% activity[PMID 10877846, 9143321].
